N-acetylneuraminate degradation in Dysgonomonas gadei ATCC BAA-286

Class: Amino-sugar metabolism. Proteins placed by automatic annotation (unreviewed entries).

Sub-pathway: D-fructose 6-phosphate from N-acetylneuraminate
Step 5 of 5: glucosamine-6-phosphate deaminase (EC 3.5.99.6). Genes: nagB (HMPREF9455_02552, F5IZN5)
  alpha-D-glucosamine 6-phosphate + H2O = beta-D-fructose 6-phosphate + NH4(+) [RHEA:12172]
